Organism: Winkia neuii BV029A5. Proteins placed by automatic annotation (unreviewed entries).

Sub-pathway: ppGpp from GTP
Step 1 of 2: GTP diphosphokinase (EC 2.7.6.5). Genes: HMPREF9240_00310 (K0YWK6)
  GTP + ATP = guanosine 3'-diphosphate 5'-triphosphate + AMP [RHEA:22088]

Pathway: ppGpp biosynthesis (purine metabolism) in Winkia neuii BV029A5.
